Organism: Naumovozyma castellii. Proteins placed by automatic annotation (unreviewed entries).

Sub-pathway: IMP from 5-formamido-1-(5-phospho-D-ribosyl)imidazole-4-carboxamide
Step 1 of 1: IMP cyclohydrolase (EC 3.5.4.10); phosphoribosylaminoimidazolecarboxamide formyltransferase (EC 2.1.2.3). Genes: NCAS0A04150 (NCAS_0A04150, G0V681), NCAS0F01880 (NCAS_0F01880, G0VGQ1)
  IMP + H2O = 5-formamido-1-(5-phospho-D-ribosyl)imidazole-4-carboxamide [RHEA:18445]
  (6R)-10-formyltetrahydrofolate + 5-amino-1-(5-phospho-beta-D-ribosyl)imidazole-4-carboxamide = 5-formamido-1-(5-phospho-D-ribosyl)imidazole-4-carboxamide + (6S)-5,6,7,8-tetrahydrofolate [RHEA:22192]

Sub-pathway: N(1)-(5-phospho-D-ribosyl)glycinamide from 5-phospho-alpha-D-ribose 1-diphosphate
Step 1 of 2: amidophosphoribosyltransferase (EC 2.4.2.14). Genes: NCAS0D02440 (NCAS_0D02440, G0VE34)
  5-phospho-beta-D-ribosylamine + L-glutamate + diphosphate = 5-phospho-alpha-D-ribose 1-diphosphate + L-glutamine + H2O [RHEA:14905]

Sub-pathway: N(2)-formyl-N(1)-(5-phospho-D-ribosyl)glycinamide from N(1)-(5-phospho-D-ribosyl)glycinamide (10-formyl THF route)
Step 1 of 1: phosphoribosylglycinamide formyltransferase 1 (EC 2.1.2.2). Genes: NCAS0A12080 (NCAS_0A12080, G0V8G8)
  N(1)-(5-phospho-beta-D-ribosyl)glycinamide + (6R)-10-formyltetrahydrofolate = N(2)-formyl-N(1)-(5-phospho-beta-D-ribosyl)glycinamide + (6S)-5,6,7,8-tetrahydrofolate + H(+) [RHEA:15053]

Sub-pathway: 5-amino-1-(5-phospho-D-ribosyl)imidazole from N(2)-formyl-N(1)-(5-phospho-D-ribosyl)glycinamide
Step 1 of 2: phosphoribosylformylglycinamidine synthase (EC 6.3.5.3). Genes: NCAS0A02250 (NCAS_0A02250, G0V5P5)
  N(2)-formyl-N(1)-(5-phospho-beta-D-ribosyl)glycinamide + L-glutamine + ATP + H2O = 2-formamido-N(1)-(5-O-phospho-beta-D-ribosyl)acetamidine + L-glutamate + ADP + phosphate + H(+) [RHEA:17129]
Step 2 of 2: phosphoribosylformylglycinamidine cyclo-ligase (EC 6.3.3.1); phosphoribosylamine--glycine ligase (EC 6.3.4.13). Genes: NCAS0E00320 (NCAS_0E00320, G0VF37)
  2-formamido-N(1)-(5-O-phospho-beta-D-ribosyl)acetamidine + ATP = 5-amino-1-(5-phospho-beta-D-ribosyl)imidazole + ADP + phosphate + H(+) [RHEA:23032]
  5-phospho-beta-D-ribosylamine + glycine + ATP = N(1)-(5-phospho-beta-D-ribosyl)glycinamide + ADP + phosphate + H(+) [RHEA:17453]

Sub-pathway: 5-amino-1-(5-phospho-D-ribosyl)imidazole-4-carboxylate from 5-amino-1-(5-phospho-D-ribosyl)imidazole (carboxylase route)
Step 1 of 1: phosphoribosylaminoimidazole carboxylase (EC 4.1.1.21). Genes: NCAS0H02150 (NCAS_0H02150, G0VJ46)
  5-amino-1-(5-phospho-D-ribosyl)imidazole-4-carboxylate + H(+) = 5-amino-1-(5-phospho-beta-D-ribosyl)imidazole + CO2 [RHEA:10792]

Sub-pathway: 5-amino-1-(5-phospho-D-ribosyl)imidazole-4-carboxamide from 5-amino-1-(5-phospho-D-ribosyl)imidazole-4-carboxylate
Step 2 of 2: adenylosuccinate lyase (EC 4.3.2.2). Genes: NCAS0J01200 (NCAS_0J01200, G0VKR1)
  (2S)-2-[5-amino-1-(5-phospho-beta-D-ribosyl)imidazole-4-carboxamido]succinate = 5-amino-1-(5-phospho-beta-D-ribosyl)imidazole-4-carboxamide + fumarate [RHEA:23920]
  N(6)-(1,2-dicarboxyethyl)-AMP = fumarate + AMP [RHEA:16853]

Not placed at a step:
Other members. Genes: NCAS0I01850 (NCAS_0I01850, G0VK19)

Pathway: IMP biosynthesis via de novo pathway (purine metabolism) in Naumovozyma castellii.
